# One carbon pool by folate - Agrilutibacter solisilvae
KEGG pathway lsf00670
Organism: Agrilutibacter solisilvae (Prokaryotes > Bacteria > other Gammaproteobacteria > Agrilutibacter)
Derived from the reference map by orthology, which does not show that the pathway is active here.
Only part of this genome's gene assignments is listed here.
Class: Metabolism > Metabolism of cofactors and vitamins

## Reactions
5,10-Methylenetetrahydrofolate <=> 5,10-Methenyltetrahydrofolate. 5,10-Methylenetetrahydrofolate + NADP+ <=> 5,10-Methenyltetrahydrofolate + NADPH (R01220, EC 1.5.1.5). Catalysed by methylenetetrahydrofolate dehydrogenase (NADP+) / methenyltetrahydrofolate cyclohydrolase: folD (I8J32_013365).
5,10-Methenyltetrahydrofolate <=> 10-Formyltetrahydrofolate. 5,10-Methenyltetrahydrofolate + H2O <=> 10-Formyltetrahydrofolate + H+ (R01655, EC 3.5.4.9). Catalysed by methylenetetrahydrofolate dehydrogenase (NADP+) / methenyltetrahydrofolate cyclohydrolase: folD.
Tetrahydrofolate <=> 5,10-Methylenetetrahydrofolate. [Protein]-S8-aminomethyldihydrolipoyllysine + Tetrahydrofolate <=> Dihydrolipoylprotein + 5,10-Methylenetetrahydrofolate + Ammonia (R04125, EC 2.1.2.10). Catalysed by glycine cleavage system T protein (aminomethyltransferase): gcvT (I8J32_008020).
5,10-Methylenetetrahydrofolate => 5-Methyltetrahydrofolate. 5-Methyltetrahydrofolate + NAD+ <=> 5,10-Methylenetetrahydrofolate + NADH + H+ (R07168, EC 1.5.1.54). Catalysed by methylenetetrahydrofolate reductase (NADH): metF (I8J32_001215).
5,10-Methenyltetrahydrofolate => Folinic acid. Folinic acid <=> 5,10-Methenyltetrahydrofolate + H2O (R02300, EC 2.1.2.10). Catalysed by glycine cleavage system T protein (aminomethyltransferase): gcvT.
10-Formyltetrahydrofolate <=> Tetrahydrofolate. 10-Formyltetrahydrofolate + 1-(5'-Phosphoribosyl)-5-amino-4-imidazolecarboxamide <=> Tetrahydrofolate + 1-(5'-Phosphoribosyl)-5-formamido-4-imidazolecarboxamide (R04560, EC 2.1.2.3). Catalysed by phosphoribosylaminoimidazolecarboxamide formyltransferase / IMP cyclohydrolase: purH (I8J32_006260).

## Other genes on the map
gcvP (I8J32_009745): glycine cleavage system P protein (glycine dehydrogenase) [K00281; EC 1.4.4.2]
lpdA (I8J32_002565): dihydrolipoyl dehydrogenase [K00382; EC 1.8.1.4]
lpdA (I8J32_011585): dihydrolipoyl dehydrogenase [K00382; EC 1.8.1.4]
gcvH (I8J32_008025): glycine cleavage system H protein [K02437]

## Modules complete in this genome
Glycine cleavage system (M00621)
